One subsystem of EMBL GEMs Gordonia shandongensis DSM 45094, a genome-scale metabolic model of Gordonia shandongensis DSM 45094: 3 reactions and 5 genes.
The model file names no subsystems; reactions are grouped by the subsystem or pathway that their identifiers have in BiGG, VMH, KEGG or MetaCyc, so a group may be only a fragment of its pathway.

- Glyceraldehyde 3-phosphate + L-Glutamine + Alpha-D-Ribose 5-phosphate → L-Glutamate + H+ + 3 H2O + Phosphate + Pyridoxal 5'-phosphate in the cytosol. Pyridoxal-5-phosphate synthase, encoded by WP_026917806.1 and WP_026917811.1.
- N2-Acetyl-L-ornithine + L-Glutamate ⇌ N-Acetyl-L-glutamate + Ornithine in the cytosol. Ornithine transacetylase (EC 2.3.1.35), encoded by WP_026919562.1 or WP_051198695.1.
- L-Glutamate 5-semialdehyde + H2O + NAD+ → L-Glutamate + 2 H+ + NADH in the cytosol. PUTA3 (EC 1.2.1.88), encoded by WP_084638192.1.

Genes: WP_026919562.1, WP_051198695.1, WP_026917806.1, WP_026917811.1, WP_084638192.1

Subsystem: Amino Acid Metabolism